Pathway: Xylene degradation - Massilia sp. WG5
KEGG pathway masw00622
Organism: Massilia sp. WG5 (Prokaryotes > Bacteria > Betaproteobacteria > Massilia)
The steps and any description are KEGG's general ones. This genome's genes are matched to them by orthology.
Class: Metabolism > Xenobiotics biodegradation and metabolism

Catechol meta-cleavage, catechol => acetyl-CoA / 4-methylcatechol => propanoyl-CoA (module M00569, complete in this genome)
1. Catechol => 2-Hydroxymuconate semialdehyde. Catechol + Oxygen <=> 2-Hydroxymuconate semialdehyde (R00816, EC 1.13.11.2). Catalysed by catechol 2,3-dioxygenase: AM586_18640.
2. 2-Hydroxymuconate semialdehyde => 2-Hydroxymuconate. Reaction R02762. No gene is listed for this step.
3. 2-Hydroxymuconate <=> gamma-Oxalocrotonate (R03966, EC 5.3.2.6). Catalysed by 4-oxalocrotonate tautomerase: AM586_23355.
4. gamma-Oxalocrotonate => 2-Hydroxy-2,4-pentadienoate. Reaction R02602. No gene is listed for this step.
Alternative to steps 2-4: 2-Hydroxymuconate semialdehyde => 2-Hydroxy-2,4-pentadienoate. 2-Hydroxy-2,4-pentadienoate + Formate <=> 2-Hydroxymuconate semialdehyde + H2O (R02604, EC 3.7.1.9). Catalysed by 2-hydroxymuconate-semialdehyde hydrolase: AM586_18645.
5. 2-Hydroxy-2,4-pentadienoate => 4-Hydroxy-2-oxopentanoate. 2-Hydroxy-2,4-pentadienoate + H2O <=> 4-Hydroxy-2-oxopentanoate (R02601, EC 4.2.1.80). Catalysed by 2-oxopent-4-enoate/cis-2-oxohex-4-enoate hydratase: AM586_18650.
6. 4-Hydroxy-2-oxopentanoate => Pyruvate + Acetaldehyde. Acetaldehyde + Pyruvate <=> 4-Hydroxy-2-oxopentanoate (R00750, EC 4.1.3.39). Catalysed by 4-hydroxy-2-oxovalerate/4-hydroxy-2-oxohexanoate aldolase: AM586_18660.
7. Acetaldehyde <=> Acetyl-CoA. Acetaldehyde + CoA + NAD+ <=> Acetyl-CoA + NADH + H+ (R00228, EC 1.2.1.10). Catalysed by acetaldehyde/propanal dehydrogenase: AM586_18655.
8. New starting compound: 4-Methylcatechol => 2-Hydroxy-5-methyl-cis,cis-muconic semialdehyde. 4-Methylcatechol + Oxygen <=> 2-Hydroxy-5-methyl-cis,cis-muconic semialdehyde (R05295, EC 1.13.11.2). Catalysed by catechol 2,3-dioxygenase: AM586_18640.
9. 2-Hydroxy-5-methyl-cis,cis-muconic semialdehyde => 2-Hydroxy-5-methyl-cis,cis-muconate. Reaction R05353. No gene is listed for this step.
10. 2-Hydroxy-5-methyl-cis,cis-muconate <=> 2-Oxo-5-methyl-cis-muconate (R05389, EC 5.3.2.6). Catalysed by 4-oxalocrotonate tautomerase: AM586_23355.
11. 2-Oxo-5-methyl-cis-muconate => 2-Hydroxy-cis-hex-2,4-dienoate. Reaction R05374. No gene is listed for this step.
Alternative to steps 9-11: 2-Hydroxy-5-methyl-cis,cis-muconic semialdehyde => 2-Hydroxy-cis-hex-2,4-dienoate. 2-Hydroxy-5-methyl-cis,cis-muconic semialdehyde + H2O <=> Formate + 2-Hydroxy-cis-hex-2,4-dienoate (R05865, EC 3.7.1.9). Catalysed by 2-hydroxymuconate-semialdehyde hydrolase: AM586_18645.
12. 2-Hydroxy-cis-hex-2,4-dienoate => 4-Hydroxy-2-oxohexanoic acid. 2-Hydroxy-cis-hex-2,4-dienoate + H2O <=> 4-Hydroxy-2-oxohexanoic acid (R05864, EC 4.2.1.132). Catalysed by 2-oxopent-4-enoate/cis-2-oxohex-4-enoate hydratase: AM586_18650.
13. 4-Hydroxy-2-oxohexanoic acid => Pyruvate + Propanal. Propanal + Pyruvate <=> 4-Hydroxy-2-oxohexanoic acid (R05298, EC 4.1.3.43). Catalysed by 4-hydroxy-2-oxovalerate/4-hydroxy-2-oxohexanoate aldolase: AM586_18660.
14. Propanal <=> Propanoyl-CoA. Propanal + NAD+ + CoA <=> Propanoyl-CoA + NADH + H+ (R09097, EC 1.2.1.87). Catalysed by acetaldehyde/propanal dehydrogenase: AM586_18655.

Benzoate degradation, benzoate => catechol / methylbenzoate => methylcatechol (module M00551, complete in this genome)
1. Benzoate => (1R,6S)-1,6-Dihydroxycyclohexa-2,4-diene-1-carboxylate. Benzoate + NADH + H+ + Oxygen <=> (1R,6S)-1,6-Dihydroxycyclohexa-2,4-diene-1-carboxylate + NAD+ (R05621, EC 1.14.12.10). Catalysed by benzoate/toluate 1,2-dioxygenase subunit alpha: AM586_16555; benzoate/toluate 1,2-dioxygenase subunit beta: AM586_16560; benzoate/toluate 1,2-dioxygenase reductase component: AM586_16565.
2. (1R,6S)-1,6-Dihydroxycyclohexa-2,4-diene-1-carboxylate => Catechol. (1R,6S)-1,6-Dihydroxycyclohexa-2,4-diene-1-carboxylate + NAD+ <=> Catechol + NADH + CO2 + H+ (R00813, EC 1.3.1.25). Catalysed by dihydroxycyclohexadiene carboxylate dehydrogenase: benD (AM586_16570).
3. New starting compound: Toluate => cis-1,2-Dihydroxy-4-methylcyclohexa-3,5-diene-1-carboxylate. Toluate + Oxygen + NADH + H+ <=> cis-1,2-Dihydroxy-4-methylcyclohexa-3,5-diene-1-carboxylate + NAD+ (R05290, EC 1.14.12.-). Catalysed by benzoate/toluate 1,2-dioxygenase subunit alpha: AM586_16555; benzoate/toluate 1,2-dioxygenase subunit beta: AM586_16560; benzoate/toluate 1,2-dioxygenase reductase component: AM586_16565.
4. cis-1,2-Dihydroxy-4-methylcyclohexa-3,5-diene-1-carboxylate => 4-Methylcatechol. cis-1,2-Dihydroxy-4-methylcyclohexa-3,5-diene-1-carboxylate + NAD+ <=> 4-Methylcatechol + CO2 + NADH + H+ (R05292, EC 1.3.1.67). Catalysed by dihydroxycyclohexadiene carboxylate dehydrogenase: benD.
5. New starting compound: o-Toluate => 1,2-Dihydroxy-6-methylcyclohexa-3,5-dienecarboxylate. o-Toluate + Oxygen + NADH + H+ <=> 1,2-Dihydroxy-6-methylcyclohexa-3,5-dienecarboxylate + NAD+ (R05428, EC 1.14.12.-). Catalysed by benzoate/toluate 1,2-dioxygenase subunit alpha: AM586_16555; benzoate/toluate 1,2-dioxygenase subunit beta: AM586_16560; benzoate/toluate 1,2-dioxygenase reductase component: AM586_16565.
6. 1,2-Dihydroxy-6-methylcyclohexa-3,5-dienecarboxylate => 2,3-Dihydroxytoluene. 1,2-Dihydroxy-6-methylcyclohexa-3,5-dienecarboxylate + NAD+ <=> 2,3-Dihydroxytoluene + NADH + CO2 + H+ (R05314, EC 1.3.1.68). Catalysed by dihydroxycyclohexadiene carboxylate dehydrogenase: benD.
7. New starting compound: m-Methylbenzoate => 1,6-Dihydroxy-5-methylcyclohexa-2,4-dienecarboxylate. m-Methylbenzoate + NADH + Oxygen + H+ <=> 1,6-Dihydroxy-5-methylcyclohexa-2,4-dienecarboxylate + NAD+ (R05665, EC 1.14.12.-). Catalysed by benzoate/toluate 1,2-dioxygenase subunit alpha: AM586_16555; benzoate/toluate 1,2-dioxygenase subunit beta: AM586_16560; benzoate/toluate 1,2-dioxygenase reductase component: AM586_16565.
8. 1,6-Dihydroxy-5-methylcyclohexa-2,4-dienecarboxylate => 2,3-Dihydroxytoluene. 1,6-Dihydroxy-5-methylcyclohexa-2,4-dienecarboxylate + NAD+ <=> 2,3-Dihydroxytoluene + CO2 + NADH + H+ (R05309, EC 1.3.1.-). Catalysed by dihydroxycyclohexadiene carboxylate dehydrogenase: benD.

Further reactions
Toluate => cis-1,2-Dihydroxy-4-methylcyclohexa-3,5-diene-1-carboxylate. Toluate + Oxygen + NADPH + H+ <=> cis-1,2-Dihydroxy-4-methylcyclohexa-3,5-diene-1-carboxylate + NADP+ (R05291, EC 1.14.12.-). Catalysed by benzoate/toluate 1,2-dioxygenase subunit alpha: AM586_16555; benzoate/toluate 1,2-dioxygenase subunit beta: AM586_16560; benzoate/toluate 1,2-dioxygenase reductase component: AM586_16565.
cis-1,2-Dihydroxy-4-methylcyclohexa-3,5-diene-1-carboxylate => 4-Methylcatechol. cis-1,2-Dihydroxy-4-methylcyclohexa-3,5-diene-1-carboxylate + NADP+ <=> 4-Methylcatechol + CO2 + NADPH + H+ (R05293, EC 1.3.1.67). Catalysed by dihydroxycyclohexadiene carboxylate dehydrogenase: benD.
2,3-Dihydroxytoluene => 2-Hydroxy-6-keto-2,4-heptadienoate. 2,3-Dihydroxytoluene + Oxygen <=> 2-Hydroxy-6-keto-2,4-heptadienoate (R04089, EC 1.13.11.2). Catalysed by catechol 2,3-dioxygenase: AM586_18640.

Modules complete in this genome
Benzoate degradation, benzoate => catechol / methylbenzoate => methylcatechol (M00551)
Catechol meta-cleavage, catechol => acetyl-CoA / 4-methylcatechol => propanoyl-CoA (M00569)
